RNA biosynthesis > RNA polymerase II-dependent transcription > RNA polymerase-II phosphorylation/dephosphorylation > CTDK-I protein kinase complex > catalytic component CDKC-1/CTK1
Beta vulgaris, MapMan bin assignment (PLAZA 5.0)

Identifier: 15.3.2.1.1
Parent bin: RNA biosynthesis > RNA polymerase II-dependent transcription > RNA polymerase-II phosphorylation/dephosphorylation > CTDK-I protein kinase complex

Genes assigned to this bin (5):
EL10Ac4g10050 EL10Ac6g14309 EL10Ac6g14610 EL10Ac6g15112 EL10Ac8g18878
